DTTP biosynthesis in Acinetobacter nectaris CIP 110549

Class: Pyrimidine metabolism. Proteins placed by automatic annotation (unreviewed entries).

Member: thymidylate synthase (EC 2.1.1.45). Genes: thyA (P256_01229, V2UZT1)
  dUMP + (6R)-5,10-methylene-5,6,7,8-tetrahydrofolate = 7,8-dihydrofolate + dTMP [RHEA:12104]
